# Cell cycle organisation > mitosis and meiosis > meiotic recombination > meiotic initiation > transcription factor (MMD1/DUET)

Organism: Beta vulgaris
Source: MapMan bin assignment (PLAZA 5.0)

Genes assigned to this bin (1):
- EL10Ac9g20685

Identifier: 13.3.5.1.3
Parent bin: Cell cycle organisation > mitosis and meiosis > meiotic recombination > meiotic initiation
